Organism: Pseudooceanicola batsensis HTCC2597. Proteins placed by automatic annotation (unreviewed entries).

Sub-pathway: heme O from protoheme
Step 1 of 1: heme o synthase (EC 2.5.1.141). Genes: ctaB (OB2597_15850, A3TZ52)
  heme b + (2E,6E)-farnesyl diphosphate + H2O = Fe(II)-heme o + diphosphate [RHEA:28070]

Pathway: heme O biosynthesis (porphyrin-containing compound metabolism) in Pseudooceanicola batsensis HTCC2597.
